Glycolysis in Paenalicyclobacillus macrosporangiidus

Class: Carbohydrate degradation. Proteins placed by automatic annotation (unreviewed entries).

Sub-pathway: D-glyceraldehyde 3-phosphate and glycerone phosphate from D-glucose
Step 2 of 4: glucose-6-phosphate isomerase (EC 5.3.1.9). Genes: pgi (SAMN05421543_103102, A0A1I7GWH3)
  alpha-D-glucose 6-phosphate = beta-D-fructose 6-phosphate [RHEA:11816]
Step 3 of 4: 6-phosphofructokinase (EC 2.7.1.11). Genes: pfkA (SAMN05421543_102127, A0A1I7GBW5)
  beta-D-fructose 6-phosphate + ATP = beta-D-fructose 1,6-bisphosphate + ADP + H(+) [RHEA:16109]

Sub-pathway: D-glyceraldehyde 3-phosphate from glycerone phosphate
Step 1 of 1: triose-phosphate isomerase (EC 5.3.1.1). Genes: tpiA (SAMN05421543_11198, A0A1I7JSG0)
  D-glyceraldehyde 3-phosphate = dihydroxyacetone phosphate [RHEA:18585]

Sub-pathway: pyruvate from D-glyceraldehyde 3-phosphate
Step 2 of 5: phosphoglycerate kinase (EC 2.7.2.3). Genes: pgk (SAMN05421543_11197, A0A1I7JSF4)
  (2R)-3-phosphoglycerate + ATP = (2R)-3-phospho-glyceroyl phosphate + ADP [RHEA:14801]
Step 3 of 5: phosphoglycerate mutase (2,3-diphosphoglycerate-dependent) (EC 5.4.2.11); phosphoglycerate mutase (2,3-diphosphoglycerate-independent) (EC 5.4.2.12). Genes: gpmI (SAMN05421543_11199, A0A1I7JSF9)
  (2R)-2-phosphoglycerate = (2R)-3-phosphoglycerate [RHEA:15901]
Step 4 of 5: phosphopyruvate hydratase (EC 4.2.1.11). Genes: eno (SAMN05421543_111100, A0A1I7JSE1)
  (2R)-2-phosphoglycerate = phosphoenolpyruvate + H2O [RHEA:10164]
Step 5 of 5: pyruvate kinase (EC 2.7.1.40). Genes: SAMN05421543_102126 (A0A1I7GBZ5)
  pyruvate + ATP = phosphoenolpyruvate + ADP + H(+) [RHEA:18157]
